Organism: Lotus japonicus
Source: MapMan bin assignment (PLAZA 5.0)

Genes assigned to this bin (7):
Lj1g0009389, Lj1g0018415, Lj3g0019080, Lj4g0017115, Lj4g0025620, Lj5g0004757, Lj5g0007576

MapMan bin: Carbohydrate metabolism > sucrose metabolism > degradation > invertase activities > alkaline sucrose-specific invertase (CIN)
Identifier: 3.1.4.1.3
Parent bin: Carbohydrate metabolism > sucrose metabolism > degradation > invertase activities
